# Vasopressin-regulated water reabsorption - Sus scrofa (pig)
KEGG pathway ssc04962
Organism: Sus scrofa (pig) (Eukaryotes > Animals > Mammals > Artiodactyla)
Genes are placed on KEGG's reference pathway by orthology. The organism may not use every step.
Class: Organismal Systems > Excretory system

In the kidney, the antidiuretic hormone vasopressin (AVP) is a critical regulator of water homeostasis by controlling the water movement from lumen to the interstitium for water reabsorption and adjusting the urinary water excretion. In normal physiology, AVP is secreted into the circulation by the posterior pituitary gland, in response to an increase in serum osmolality or a decrease in effective circulating volume. When reaching the kidney, AVP binds to V2 receptors on the basolateral surface of the collecting duct epithelium, triggering a G-protein-linked signaling cascade, which leads to water channel aquaporin-2 (AQP2) vesicle insertion into the apical plasma membrane. This results in higher water permeability in the collecting duct and, driven by an osmotic gradient, pro-urinary water then passes the membrane through AQP2 and leaves the cell on the basolateral side via AQP3 and AQP4 water channels, which are constitutively expressed on the basolateral side of these cells. When isotonicity is restored, reduced blood AVP levels results in AQP2 internalization, leaving the apical membrane watertight again.

Interactions and regulation (reference wiring, genes placed by orthology)
  VAMP2 binds STX4.
  AVP activates AVPR2.
  AVPR2 activates GNAS.
  GNAS activates ADCY6 group (ADCY6, ADCY3, ADCY8, ADCY9).
  ADCY6 group activates 3',5'-Cyclic AMP.
  3',5'-Cyclic AMP activates PRKACB/PRKACA.
  PRKACB/PRKACA activates ARHGDIB/ARHGDIA/ARHGDIG and CREB1 group (CREB1, CREB3L4, CREB3, CREB3L1, CREB3L2, CREB3L3, CREB5).
  PRKACB/PRKACA activates AQP2 by phosphorylation.
  CREB1 group induces expression of AQP2.

Genes
  AVPR2 (397462): vasopressin V2 receptor [K04228]
  PRKACB (100623628): cAMP-dependent protein kinase catalytic subunit beta isoform X1 [K04345; EC 2.7.11.11]
  PRKACA (397652): cAMP-dependent protein kinase catalytic subunit alpha isoform X1 [K04345; EC 2.7.11.11]
  GNAS (100049657): SCG6 (secretogranin VI) isoform SCG6 [K04632]
  DCTN1 (100519249): dynactin subunit 1 isoform X1 [K04648]
  AVP (396995): vasopressin-neurophysin 2-copeptin precursor [K05242]
  CREB1 (100736562): cyclic AMP-responsive element-binding protein 1 isoform X1 [K05870]
  CREB1 (397449): cAMP responsive element binding protein 1 [K05870]
  NSF (100624659): vesicle-fusing ATPase [K06027; EC 3.6.4.6]
  RAB5A (100144499): ras-related protein Rab-5A [K07887]
  RAB5B (100625381): ras-related protein Rab-5B [K07888]
  RAB5C (100523862): ras-related protein Rab-5C [K07889]
  RAB11A (595117): ras-related protein Rab-11A [K07904]
  RAB11B (100513782): ras-related protein Rab-11B [K07905]
  ADCY3 (100514402): adenylate cyclase type 3 [K08043; EC 4.6.1.1]
  ADCY8 (100622999): adenylate cyclase type 8 isoform X1 [K08043; EC 4.6.1.1]
  ADCY6 (100522613): LOW QUALITY PROTEIN: adenylate cyclase type 6 [K08046; EC 4.6.1.1]
  ADCY9 (100625423): adenylate cyclase type 9 isoform X1 [K08049; EC 4.6.1.1]
  CREB5 (100515635): cyclic AMP-responsive element-binding protein 5 isoform X1 [K09047]
  CREB3L4 (100142688): cyclic AMP-responsive element-binding protein 3-like protein 4 [K09048]
  CREB3 (100142689): cyclic AMP-responsive element-binding protein 3 [K09048]
  CREB3L1 (100516663): cyclic AMP-responsive element-binding protein 3-like protein 1 [K09048]
  CREB3L2 (100520468): cyclic AMP-responsive element-binding protein 3-like protein 2 [K09048]
  CREB3L3 (100522979): cyclic AMP-responsive element-binding protein 3-like protein 3 isoform X1 [K09048]
  AQP2 (100147810): aquaporin-2 [K09865]
  AQP4 (100126277): aquaporin-4 [K09866]
  AQP3 (100126235): aquaporin-3 [K09876]
  DYNC1H1 (100037291): LOW QUALITY PROTEIN: cytoplasmic dynein 1 heavy chain 1 [K10413]
  DYNC2H1 (100624195): LOW QUALITY PROTEIN: cytoplasmic dynein 2 heavy chain 1 [K10414]
  DYNC1I2 (100154566): cytoplasmic dynein 1 intermediate chain 2 [K10415]
  DYNC1I1 (100523985): cytoplasmic dynein 1 intermediate chain 1 isoform X1 [K10415]
  DYNC1LI1 (100511779): cytoplasmic dynein 1 light intermediate chain 1 [K10416]
  DYNC1LI2 (100626901): cytoplasmic dynein 1 light intermediate chain 2 [K10416]
  DYNC2LI1 (100513078): cytoplasmic dynein 2 light intermediate chain 1 [K10417]
  DYNLL1 (100157773): dynein light chain 1, cytoplasmic [K10418]
  DYNLL2 (100512860): dynein light chain 2, cytoplasmic [K10418]
  DCTN2 (100515661): dynactin subunit 2 isoform X1 [K10424]
  DCTN4 (100626043): dynactin subunit 4 [K10426]
  DCTN5 (100524641): dynactin subunit 5 [K10427]
  DCTN6 (100312966): dynactin subunit 6 [K10428]
  ARHGDIB (100155466): rho GDP-dissociation inhibitor 2 [K12462]
  ARHGDIA (100529116): rho GDP-dissociation inhibitor 1 [K12462]
  ARHGDIG (110259957): rho GDP-dissociation inhibitor 3 isoform X1 [K12462]
  STX4 (100523599): syntaxin-4 [K13502]
  VAMP2 (100620549): vesicle-associated membrane protein 2 [K13504]
